A KEGG organism pathway
Organism: Williamsia herbipolensis (Prokaryotes > Bacteria > Actinomycetota > Williamsia)
Projected from a reference pathway through KEGG orthologs, so not all of it need apply to this organism.

Reaction sequence 1
1) D-Glucose 1-phosphate => dTDP-glucose. dTTP + D-Glucose 1-phosphate <=> Diphosphate + dTDP-glucose (R02328, EC 2.7.7.24). Catalysed by glucose-1-phosphate thymidylyltransferase: rfbA (OG579_15830).
2) dTDP-glucose => dTDP-4-oxo-6-deoxy-D-glucose. dTDP-glucose <=> dTDP-4-oxo-6-deoxy-D-glucose + H2O (R06513, EC 4.2.1.46). Catalysed by dTDP-glucose 4,6-dehydratase: rfbB (OG579_15825).
3) dTDP-4-oxo-6-deoxy-D-glucose <=> dTDP-4-dehydro-beta-L-rhamnose (R06514, EC 5.1.3.13). Catalysed by dTDP-4-dehydrorhamnose 3,5-epimerase: OG579_15835.
4) dTDP-4-dehydro-beta-L-rhamnose => dTDP-L-rhamnose. dTDP-L-rhamnose + NADP+ <=> dTDP-4-dehydro-beta-L-rhamnose + NADPH + H+ (R02777, EC 1.1.1.133). Catalysed by dTDP-4-dehydrorhamnose reductase: rfbD (OG579_21575).

Further reactions
* dTDP-6-deoxy-beta-L-talose <=> dTDP-L-rhamnose (R10279, EC 5.1.3.25). Catalysed by dTDP-L-rhamnose 4-epimerase: OG579_10600.

The pathway described above: Polyketide sugar unit biosynthesis - Williamsia herbipolensis
KEGG pathway whr00523
Class: Metabolism > Metabolism of terpenoids and polyketides

Modules complete in this genome
* dTDP-L-Rha biosynthesis, Glc-1P => dTDP-L-Rha (M00793)
